Organism: Amborella trichopoda
Source: MapMan bin assignment (PLAZA 5.0)

Genes assigned to this bin (2):
- ATR0332G039
- ATR0332G110

MapMan bin: Chromatin organisation > post-translational histone modification > histone lysine methylation > COMPASS histone trimethylation complex > component WDR5
Identifier: 12.3.3.1.3
Parent bin: Chromatin organisation > post-translational histone modification > histone lysine methylation > COMPASS histone trimethylation complex
